N-acetylmuramate degradation in Mesorhizobium temperatum

Class: Amino-sugar metabolism. Proteins placed by automatic annotation (unreviewed entries).

Member: N-acetylmuramic acid 6-phosphate etherase (EC 4.2.1.126). Genes: murQ (CIT26_25160, A0A271LE92)
  N-acetyl-D-muramate 6-phosphate + H2O = N-acetyl-D-glucosamine 6-phosphate + (R)-lactate [RHEA:26410]
